Organism: Brassica oleracea
Source: MapMan bin assignment (PLAZA 5.0)

Genes assigned to this bin (4):
BolC2t09678H, BolC5t30166H, BolC6t40361H, BolC8t52003H

MapMan bin: Vesicle trafficking > post-Golgi trafficking > target membrane fusion > membrane fusion complexes > Qc-type SNARE components > SYP5-group component
Identifier: 22.3.5.1.4.1
Parent bin: Vesicle trafficking > post-Golgi trafficking > target membrane fusion > membrane fusion complexes > Qc-type SNARE components
